A KEGG organism pathway
Organism: Neisseria shayeganii (Prokaryotes > Bacteria > Betaproteobacteria > Neisseria)
Derived from the reference map by orthology, which does not show that the pathway is active here.

## Reaction sequence 1
(1) D-Glucose 1-phosphate => dTDP-glucose. dTTP + D-Glucose 1-phosphate <=> Diphosphate + dTDP-glucose (R02328, EC 2.7.7.24). Catalysed by glucose-1-phosphate thymidylyltransferase: rfbA (H3L94_01070).
(2) dTDP-glucose => dTDP-4-oxo-6-deoxy-D-glucose. dTDP-glucose <=> dTDP-4-oxo-6-deoxy-D-glucose + H2O (R06513, EC 4.2.1.46). Catalysed by dTDP-glucose 4,6-dehydratase: rfbB (H3L94_01080).
(3) dTDP-4-oxo-6-deoxy-D-glucose <=> dTDP-4-dehydro-beta-L-rhamnose (R06514, EC 5.1.3.13). Catalysed by dTDP-4-dehydrorhamnose 3,5-epimerase: rfbC (H3L94_01065).
(4) dTDP-4-dehydro-beta-L-rhamnose => dTDP-L-rhamnose. dTDP-L-rhamnose + NADP+ <=> dTDP-4-dehydro-beta-L-rhamnose + NADPH + H+ (R02777, EC 1.1.1.133). Catalysed by dTDP-4-dehydrorhamnose reductase: rfbD (H3L94_06040).

## Further reactions
- D-Glucose 1-phosphate <=> UDP-glucose. UTP + D-Glucose 1-phosphate <=> Diphosphate + UDP-glucose (R00289, EC 2.7.7.9). Catalysed by UTP--glucose-1-phosphate uridylyltransferase: galU (H3L94_10425).
- N-Acetyl-alpha-D-glucosamine 1-phosphate => UDP-N-acetyl-alpha-D-glucosamine. UTP + N-Acetyl-alpha-D-glucosamine 1-phosphate <=> Diphosphate + UDP-N-acetyl-alpha-D-glucosamine (R00416, EC 2.7.7.23). Catalysed by bifunctional UDP-N-acetylglucosamine pyrophosphorylase / glucosamine-1-phosphate N-acetyltransferase: glmU (H3L94_00025).

## Other genes on the map
- galE (H3L94_02255): UDP-glucose 4-epimerase GalE [K01784; EC 5.1.3.2]

Name of this pathway: O-Antigen nucleotide sugar biosynthesis - Neisseria shayeganii
KEGG pathway nsg00541
Class: Metabolism > Glycan biosynthesis and metabolism

## Modules complete in this genome
- CMP-KDO biosynthesis, ribulose-5P => CMP-KDO (M00063)
- ADP-LDmanHep biosynthesis, sedoheptulose-7P => ADP-LDmanHep (M00064)
- dTDP-L-Rha biosynthesis, Glc-1P => dTDP-L-Rha (M00793)
